Organism: Beggiatoa leptomitoformis D-402, genome GCF_001305575.3 (Gammaproteobacteria); 7 of 12 orthologous groups of one pathway present.

- ribA, GTP cyclohydrolase II (COG0807; EC 3.5.4.25): AL038_RS02470 (WP_062148514.1, 375 aa)
- RibD1, Diaminohydroxyphosphoribosylaminopyrimidine deaminase (COG0117; EC 3.5.4.26): AL038_RS13050 (WP_062153470.1, 373 aa)
- RibD2, 5-amino-6-(5-phosphoribosylamino)uracil reductase (COG1985; EC 1.1.1.193): AL038_RS13050 (WP_062153470.1, 373 aa)
- RibB, 3,4-dihydroxy-2-butanone 4-phosphate synthase (COG0108; EC 4.1.99.12): AL038_RS02470 (WP_062148514.1, 375 aa)
- RibE, 6,7-dimethyl-8-ribityllumazine synthase (COG0054; EC 2.5.1.78): AL038_RS02465 (WP_062148511.1, 156 aa)
- RibC, Riboflavin synthase (COG0307; EC 2.5.1.9): AL038_RS17840 (WP_062155164.1, 219 aa)
- RibF1, FAD synthase (COG0196; EC 2.7.7.2): AL038_RS00305 (WP_062147324.1, 307 aa)
Not found in this genome: gch3 (COG2429), ArfB (COG1402), RibCA (COG1731), RifK (COG1339), RibL (COG0615)

Pathway or system: Riboflavin/FAD biosynthesis.
